Organism: Dianthus caryophyllus
Source: CarnationCyc enzyme list, placed on PMN pathways by enzyme name (computationally predicted pathway/genome database)

Steps:
1. L-glutamate + L-cysteine + ATP => γ-L-glutamyl-L-cysteine + ADP + phosphate + H+ (EC 6.3.2.2)
   no enzyme is linked to this step in the database
2. glycine + γ-L-glutamyl-L-cysteine + ATP => glutathione + ADP + phosphate + H+ (EC 6.3.2.3)
   enzyme: glutathione synthetase, encoded by DCA19612, DCA55412, DCA21758, DCA22497, DCA23880

Genes (5): DCA19612, DCA55412, DCA21758, DCA22497, DCA23880

This is the pathway glutathione biosynthesis

Identifier: GLUTATHIONESYN-PWY
Pathway class: Reductant Biosynthesis
Part of: γ-glutamyl cycle
Evidence in the reference record: experimental

Summary (from the reference record of this pathway):
General background: The tripeptide thiol glutathione (GSH; L-γ-glutamyl-L-cysteinylglycine) is ubiquitous in the vast majority of organisms. It is considered the most abundant low-molecular weight plant thiol reaching concentrations up to 2-3 mM in the cytoplasm [PMID 11489184]. In plants glutathione is linked to many processes, particularly to such involved in protection against a variety of environmental stresses [PMID 1530873]. Glutathione is an antioxidant that counteracts reactive oxygen species thus reducing oxidative stress. It is recognized as a major player in detoxifying xenobiotics [PMID 16665956] by forming less reactive or storage conjugates catalyzed by GHS S-transferases [PMID 15012285]. Glutathione has also been reported to detoxify air pollutants such as ozone and sulfur dioxide [PMID 16668420]. GHS is discussed as important storage form of reduced sulfur regulating inter-organ sulfur allocation and its biosynthesis seems to be coupled with the sulfate assimilation pathway (see sulfate reduction II (assimilatory)) [PMID 12481075]. Moreover, glutathione appears to act as signaling compound and its homeostasis is crucial for various pathways involved in cellular defense and sulfur metabolism [PMID 11997376]. Another main function of glutathione is to dispose supra-optimal concentrations of heavy metals such as cadmium that might affect enzyme functions and metabolic networks in plants. As a precursor for phytochelatin, the principal metal-binding agent in plants, glutathione is considered a vital component for the detoxification of heavy metals [PMID 16594069] [PMID 11402187]. About the pathway: The biosynthesis of glutathione is universally catalyzed in all organisms by two enzymes, glutamate-cysteine ligase [PMID 7937837] [PMID 15180996] regarded as the rate-limiting step of the pathway [PMID 1112810] and glutathione synthetase [PMID 8612643] [PMID 8914526] [PMID 15302873]. Those two steps comprise the conversion of L- glutamate, L-cysteine, glycine and 2 ATP to glutathione. The regulation of the plant enzymes is unlike those reported from other eucaryotes. For the glutamate-cysteine ligase a conformational change has been observed as means to modify enzyme activities in response to redox conditions. That differs from mammalian enzymes that regulate activity through a regulatory subunit of the enzyme [PMID 15180996].
